Murein Biosynthesis in Mycobacterium cosmeticum DSM 44829
Subsystem of EMBL GEMs Mycobacterium cosmeticum DSM 44829, a genome-scale metabolic model of Mycobacterium cosmeticum DSM 44829. It holds 3 reactions and 2 genes.
The model file names no subsystems; reactions are grouped by the subsystem or pathway that their identifiers have in BiGG, VMH, KEGG or MetaCyc, so a group may be only a fragment of its pathway.

reaction | equation | compartment | EC | gene rule | PMID
Murein polymerizing transglycosylase | 2 Undecaprenyl-diphospho-N-acetylmuramoyl-(N-acetylglucosamine)-L-ala-D-glu-meso-2,6-diaminopimeloyl-D-ala-D-ala [cytosol] -> 2 H+ [cytosol] + 2 Undecaprenyl diphosphate [cytosol] + Two linked disacharide pentapeptide murein units (uncrosslinked, middle of chain) [periplasm] | several | - | WP_024455487.1 or WP_084172500.1 | -
Murein crosslinking transpeptidase 1B:(A2pm->A2pm) (periplasm) | Two linked disacharide pentapeptide murein units (uncrosslinked, middle of chain) -> D-Alanyl-D-alanine + Two disacharide linked murein units, pentapeptide corsslinked tripeptide (A2pm->A2pm) (middle of chain) | periplasm | - | WP_024455487.1 | -
Murein L,D-carboxypeptidase (murein5px3p) (periplasm) | H2O + Two disacharide linked murein units, pentapeptide corsslinked tripeptide (A2pm->A2pm) (middle of chain) -> D-Alanyl-D-alanine + Two disacharide linked murein units, tripeptide crosslinked tripeptide (A2pm->A2pm) (middle of chain) | periplasm | 3.4.17.13 | - | -